EMBL GEMs Paenibacillus pinihumi DSM 23905 JCM 16419: Citric Acid Cycle
Organism: Paenibacillus pinihumi DSM 23905 JCM 16419
13 reactions and 15 genes.
The model file names no subsystems; reactions are grouped by the subsystem or pathway that their identifiers have in BiGG, VMH, KEGG or MetaCyc, so a group may be only a fragment of its pathway.

1. Fumarase, EC 4.2.1.2
   Fumarate + H2O <=> L-Malate  (cytosol)
   Genes: WP_028562188.1 or WP_028562542.1

2. Malate dehydrogenase, EC 1.1.1.37
   L-Malate + NAD+ <=> H+ + NADH + Oxaloacetate  (cytosol)
   Genes: WP_028561904.1

3. Citrate synthase, EC 2.3.3.3
   Acetyl-CoA + H2O + Oxaloacetate => Citrate + CoA + H+  (cytosol)
   Genes: WP_028561906.1

4. ATP-Citrate lyase, EC 4.1.3.6
   ATP + Citrate + CoA => Acetyl-CoA + ADP + Oxaloacetate + Phosphate  (cytosol)

5. Aconitase, EC 4.2.1.3
   Citrate <=> Isocitrate  (cytosol)
   Genes: WP_028563836.1

6. Aconitase (half-reaction B, Isocitrate hydro-lyase), EC 4.2.1.3
   Cis-Aconitate + H2O <=> Isocitrate  (cytosol)
   Genes: WP_028563836.1

7. Isocitrate dehydrogenase (NADP), EC 1.1.1.42
   Isocitrate + NADP+ <=> 2-Oxoglutarate + CO2 + NADPH  (cytosol)
   Genes: WP_028561905.1

8. 2-Oxogluterate dehydrogenase, EC 2.3.1.61
   2-Oxoglutarate + CoA + NAD+ => CO2 + NADH + Succinyl-CoA  (cytosol)
   Genes: WP_028561138.1 and WP_028562545.1 and WP_036710528.1

9. Succinyl-CoA synthetase (ADP-forming), EC 6.2.1.5
   ATP + CoA + Succinate <=> ADP + Phosphate + Succinyl-CoA  (cytosol)
   Genes: WP_028561446.1 and WP_028561447.1

10. Aconitase (half-reaction A, Citrate hydro-lyase), EC 4.2.1.3
   Citrate <=> Cis-Aconitate + H2O  (cytosol)
   Genes: WP_028563836.1

11. Malate dehydrogenase (ubiquinone 8 as acceptor)
   L-Malate + Ubiquinone-8 => Oxaloacetate + Ubiquinol-8  (cytosol)
   Genes: WP_081667077.1

12. Malate dehydrogenase (menaquinone 8 as acceptor)
   L-Malate + Menaquinone 8 => Menaquinol 8 + Oxaloacetate  (cytosol)
   Genes: WP_081667077.1

13. Succinate dehydrogenase, EC 1.3.5.1
   FADH2 + Fumarate => FAD + Succinate  (cytosol)
   Genes: WP_028562030.1 and WP_028562031.1 and WP_028562032.1

Genes: WP_028563836.1, WP_028561138.1, WP_028562545.1, WP_036710528.1, WP_028561906.1, WP_028562188.1, WP_028562542.1, WP_028561905.1, WP_028561904.1, WP_081667077.1, WP_028562030.1, WP_028562031.1, WP_028562032.1, WP_028561446.1, WP_028561447.1